Organism: Setaria italica
Source: MapMan bin assignment (PLAZA 5.0)

Genes assigned to this bin (2):
- Seita.6G091400
- Seita.6G101600

MapMan bin: Protein homeostasis > autophagy > nucleation complexes > phosphatidylinositol 3-kinase component VPS34/PI3K
Identifier: 19.3.2.1
Parent bin: Protein homeostasis > autophagy > nucleation complexes
